Regulon: orange1.1g038669m.g targets
Species: Citrus sinensis
Database: PlantRegMap
Method: promoter scan with the factor's binding motif, no further support

Genes with the motif in their promoter (956):
orange1.1g000068m.g, orange1.1g000115m.g, orange1.1g000123m.g, orange1.1g000254m.g, orange1.1g000435m.g, orange1.1g000461m.g, orange1.1g000480m.g, orange1.1g000506m.g, orange1.1g000509m.g, orange1.1g000527m.g, orange1.1g000565m.g, orange1.1g000734m.g, orange1.1g000801m.g, orange1.1g000818m.g, orange1.1g000837m.g, orange1.1g000848m.g, orange1.1g000868m.g, orange1.1g000944m.g, orange1.1g000965m.g, orange1.1g000973m.g, orange1.1g000991m.g, orange1.1g001061m.g, orange1.1g001215m.g, orange1.1g001276m.g, orange1.1g001292m.g,
orange1.1g001322m.g, orange1.1g001390m.g, orange1.1g001479m.g, orange1.1g001561m.g, orange1.1g001565m.g, orange1.1g001583m.g, orange1.1g001706m.g, orange1.1g001707m.g, orange1.1g001745m.g, orange1.1g001797m.g, orange1.1g001805m.g, orange1.1g001822m.g, orange1.1g001845m.g, orange1.1g001984m.g, orange1.1g002164m.g, orange1.1g002201m.g, orange1.1g002232m.g, orange1.1g002236m.g, orange1.1g002237m.g, orange1.1g002259m.g, orange1.1g002267m.g, orange1.1g002285m.g, orange1.1g002304m.g, orange1.1g002321m.g, orange1.1g002333m.g,
orange1.1g002360m.g, orange1.1g002382m.g, orange1.1g002496m.g, orange1.1g002503m.g, orange1.1g002522m.g, orange1.1g002582m.g, orange1.1g002642m.g, orange1.1g002661m.g, orange1.1g002758m.g, orange1.1g002759m.g, orange1.1g002781m.g, orange1.1g002808m.g, orange1.1g002855m.g, orange1.1g002901m.g, orange1.1g003041m.g, orange1.1g003076m.g, orange1.1g003087m.g, orange1.1g003179m.g, orange1.1g003209m.g, orange1.1g003277m.g, orange1.1g003345m.g, orange1.1g003406m.g, orange1.1g003416m.g, orange1.1g003442m.g, orange1.1g003462m.g,
orange1.1g003469m.g, orange1.1g003496m.g, orange1.1g003500m.g, orange1.1g003625m.g, orange1.1g003653m.g, orange1.1g003702m.g, orange1.1g003892m.g, orange1.1g003957m.g, orange1.1g003977m.g, orange1.1g004074m.g, orange1.1g004088m.g, orange1.1g004146m.g, orange1.1g004200m.g, orange1.1g004219m.g, orange1.1g004261m.g, orange1.1g004319m.g, orange1.1g004371m.g, orange1.1g004374m.g, orange1.1g004435m.g, orange1.1g004474m.g, orange1.1g004518m.g, orange1.1g004635m.g, orange1.1g004756m.g, orange1.1g004780m.g, orange1.1g004831m.g,
orange1.1g004839m.g, orange1.1g004849m.g, orange1.1g004856m.g, orange1.1g004896m.g, orange1.1g004911m.g, orange1.1g005072m.g, orange1.1g005380m.g, orange1.1g005554m.g, orange1.1g005571m.g, orange1.1g005586m.g, orange1.1g005662m.g, orange1.1g005693m.g, orange1.1g005735m.g, orange1.1g005869m.g, orange1.1g005893m.g, orange1.1g006056m.g, orange1.1g006114m.g, orange1.1g006138m.g, orange1.1g006183m.g, orange1.1g006214m.g, orange1.1g006373m.g, orange1.1g006450m.g, orange1.1g006525m.g, orange1.1g006550m.g, orange1.1g006633m.g,
orange1.1g006641m.g, orange1.1g006642m.g, orange1.1g006758m.g, orange1.1g006760m.g, orange1.1g006793m.g, orange1.1g006798m.g, orange1.1g006812m.g, orange1.1g006842m.g, orange1.1g006886m.g, orange1.1g006887m.g, orange1.1g006962m.g, orange1.1g007020m.g, orange1.1g007087m.g, orange1.1g007192m.g, orange1.1g007208m.g, orange1.1g007266m.g, orange1.1g007404m.g, orange1.1g007452m.g, orange1.1g007467m.g, orange1.1g007522m.g, orange1.1g007540m.g, orange1.1g007598m.g, orange1.1g007600m.g, orange1.1g007744m.g, orange1.1g007771m.g,
orange1.1g007796m.g, orange1.1g007803m.g, orange1.1g007822m.g, orange1.1g007834m.g, orange1.1g007884m.g, orange1.1g007933m.g, orange1.1g007947m.g, orange1.1g007971m.g, orange1.1g008060m.g, orange1.1g008146m.g, orange1.1g008165m.g, orange1.1g008198m.g, orange1.1g008203m.g, orange1.1g008286m.g, orange1.1g008309m.g, orange1.1g008336m.g, orange1.1g008377m.g, orange1.1g008382m.g, orange1.1g008423m.g, orange1.1g008463m.g, orange1.1g008506m.g, orange1.1g008555m.g, orange1.1g008625m.g, orange1.1g008631m.g, orange1.1g008664m.g,
orange1.1g008758m.g, orange1.1g008762m.g, orange1.1g008791m.g, orange1.1g008799m.g, orange1.1g008933m.g, orange1.1g009118m.g, orange1.1g009185m.g, orange1.1g009242m.g, orange1.1g009250m.g, orange1.1g009271m.g, orange1.1g009607m.g, orange1.1g009612m.g, orange1.1g009670m.g, orange1.1g009757m.g, orange1.1g009854m.g, orange1.1g009887m.g, orange1.1g009943m.g, orange1.1g009971m.g, orange1.1g009986m.g, orange1.1g010227m.g, orange1.1g010248m.g, orange1.1g010433m.g, orange1.1g010456m.g, orange1.1g010607m.g, orange1.1g010782m.g,
orange1.1g010791m.g, orange1.1g010864m.g, orange1.1g010932m.g, orange1.1g011012m.g, orange1.1g011022m.g, orange1.1g011030m.g, orange1.1g011062m.g, orange1.1g011102m.g, orange1.1g011159m.g, orange1.1g011171m.g, orange1.1g011200m.g, orange1.1g011236m.g, orange1.1g011248m.g, orange1.1g011254m.g, orange1.1g011326m.g, orange1.1g011331m.g, orange1.1g011333m.g, orange1.1g011403m.g, orange1.1g011434m.g, orange1.1g011439m.g, orange1.1g011464m.g, orange1.1g011490m.g, orange1.1g011522m.g, orange1.1g011553m.g, orange1.1g011643m.g,
orange1.1g011659m.g, orange1.1g011707m.g, orange1.1g011719m.g, orange1.1g011776m.g, orange1.1g011798m.g, orange1.1g011952m.g, orange1.1g011986m.g, orange1.1g012037m.g, orange1.1g012068m.g, orange1.1g012117m.g, orange1.1g012488m.g, orange1.1g012489m.g, orange1.1g012555m.g, orange1.1g012757m.g, orange1.1g012762m.g, orange1.1g012781m.g, orange1.1g012788m.g, orange1.1g012879m.g, orange1.1g012971m.g, orange1.1g013027m.g, orange1.1g013101m.g, orange1.1g013184m.g, orange1.1g013411m.g, orange1.1g013635m.g, orange1.1g013641m.g,
orange1.1g013755m.g, orange1.1g013797m.g, orange1.1g013807m.g, orange1.1g013841m.g, orange1.1g013883m.g, orange1.1g013957m.g, orange1.1g014118m.g, orange1.1g014180m.g, orange1.1g014218m.g, orange1.1g014219m.g, orange1.1g014247m.g, orange1.1g014308m.g, orange1.1g014374m.g, orange1.1g014411m.g, orange1.1g014536m.g, orange1.1g014634m.g, orange1.1g014676m.g, orange1.1g014705m.g, orange1.1g014736m.g, orange1.1g014905m.g, orange1.1g015042m.g, orange1.1g015046m.g, orange1.1g015157m.g, orange1.1g015335m.g, orange1.1g015370m.g,
orange1.1g015495m.g, orange1.1g015546m.g, orange1.1g015569m.g, orange1.1g015575m.g, orange1.1g015594m.g, orange1.1g015648m.g, orange1.1g015693m.g, orange1.1g015743m.g, orange1.1g015794m.g, orange1.1g015844m.g, orange1.1g015867m.g, orange1.1g015871m.g, orange1.1g016095m.g, orange1.1g016178m.g, orange1.1g016232m.g, orange1.1g016237m.g, orange1.1g016377m.g, orange1.1g016436m.g, orange1.1g016461m.g, orange1.1g016462m.g, orange1.1g016651m.g, orange1.1g016659m.g, orange1.1g016677m.g, orange1.1g017040m.g, orange1.1g017118m.g,
orange1.1g017140m.g, orange1.1g017225m.g, orange1.1g017235m.g, orange1.1g017236m.g, orange1.1g017251m.g, orange1.1g017274m.g, orange1.1g017282m.g, orange1.1g017299m.g, orange1.1g017399m.g, orange1.1g017694m.g, orange1.1g017727m.g, orange1.1g017748m.g, orange1.1g017798m.g, orange1.1g017844m.g, orange1.1g017881m.g, orange1.1g017884m.g, orange1.1g017919m.g, orange1.1g018008m.g, orange1.1g018057m.g, orange1.1g018097m.g, orange1.1g018223m.g, orange1.1g018246m.g, orange1.1g018292m.g, orange1.1g018299m.g, orange1.1g018306m.g,
orange1.1g018404m.g, orange1.1g018584m.g, orange1.1g018623m.g, orange1.1g018689m.g, orange1.1g018734m.g, orange1.1g018804m.g, orange1.1g018813m.g, orange1.1g018895m.g, orange1.1g018998m.g, orange1.1g019028m.g, orange1.1g019113m.g, orange1.1g019223m.g, orange1.1g019301m.g, orange1.1g019365m.g, orange1.1g019366m.g, orange1.1g019370m.g, orange1.1g019468m.g, orange1.1g019629m.g, orange1.1g019644m.g, orange1.1g019737m.g, orange1.1g019829m.g, orange1.1g019841m.g, orange1.1g019873m.g, orange1.1g019954m.g, orange1.1g020022m.g,
orange1.1g020068m.g, orange1.1g020137m.g, orange1.1g020327m.g, orange1.1g020398m.g, orange1.1g020421m.g, orange1.1g020493m.g, orange1.1g020657m.g, orange1.1g020730m.g, orange1.1g020754m.g, orange1.1g020856m.g, orange1.1g020960m.g, orange1.1g020995m.g, orange1.1g021039m.g, orange1.1g021047m.g, orange1.1g021196m.g, orange1.1g021203m.g, orange1.1g021241m.g, orange1.1g021305m.g, orange1.1g021325m.g, orange1.1g021432m.g, orange1.1g021471m.g, orange1.1g021592m.g, orange1.1g021633m.g, orange1.1g021716m.g, orange1.1g021785m.g,
orange1.1g021816m.g, orange1.1g021921m.g, orange1.1g021924m.g, orange1.1g021938m.g, orange1.1g022346m.g, orange1.1g022381m.g, orange1.1g022420m.g, orange1.1g022472m.g, orange1.1g022587m.g, orange1.1g022847m.g, orange1.1g022849m.g, orange1.1g022875m.g, orange1.1g022890m.g, orange1.1g022965m.g, orange1.1g023025m.g, orange1.1g023027m.g, orange1.1g023060m.g, orange1.1g023108m.g, orange1.1g023204m.g, orange1.1g023302m.g, orange1.1g023357m.g, orange1.1g023394m.g, orange1.1g023402m.g, orange1.1g023491m.g, orange1.1g023542m.g,
orange1.1g023578m.g, orange1.1g023600m.g, orange1.1g023643m.g, orange1.1g023773m.g, orange1.1g023810m.g, orange1.1g023816m.g, orange1.1g023819m.g, orange1.1g023843m.g, orange1.1g023902m.g, orange1.1g023927m.g, orange1.1g024143m.g, orange1.1g024170m.g, orange1.1g024253m.g, orange1.1g024272m.g, orange1.1g024343m.g, orange1.1g024367m.g, orange1.1g024420m.g, orange1.1g024428m.g, orange1.1g024495m.g, orange1.1g024563m.g, orange1.1g024656m.g, orange1.1g024709m.g, orange1.1g024737m.g, orange1.1g024757m.g, orange1.1g024845m.g,
orange1.1g024893m.g, orange1.1g024921m.g, orange1.1g024953m.g, orange1.1g025076m.g, orange1.1g025166m.g, orange1.1g025188m.g, orange1.1g025197m.g, orange1.1g025237m.g, orange1.1g025259m.g, orange1.1g025409m.g, orange1.1g025419m.g, orange1.1g025468m.g, orange1.1g025518m.g, orange1.1g025665m.g, orange1.1g025674m.g, orange1.1g025794m.g, orange1.1g025796m.g, orange1.1g025977m.g, orange1.1g026103m.g, orange1.1g026183m.g, orange1.1g026203m.g, orange1.1g026263m.g, orange1.1g026379m.g, orange1.1g026485m.g, orange1.1g026590m.g,
orange1.1g026691m.g, orange1.1g026797m.g, orange1.1g026809m.g, orange1.1g026815m.g, orange1.1g026887m.g, orange1.1g026901m.g, orange1.1g026906m.g, orange1.1g026912m.g, orange1.1g027026m.g, orange1.1g027033m.g, orange1.1g027048m.g, orange1.1g027093m.g, orange1.1g027116m.g, orange1.1g027329m.g, orange1.1g027477m.g, orange1.1g027481m.g, orange1.1g027596m.g, orange1.1g027616m.g, orange1.1g027686m.g, orange1.1g027810m.g, orange1.1g027919m.g, orange1.1g027937m.g, orange1.1g027960m.g, orange1.1g028099m.g, orange1.1g028259m.g,
orange1.1g028291m.g, orange1.1g028483m.g, orange1.1g028509m.g, orange1.1g028568m.g, orange1.1g028623m.g, orange1.1g028706m.g, orange1.1g028718m.g, orange1.1g028843m.g, orange1.1g028897m.g, orange1.1g029015m.g, orange1.1g029101m.g, orange1.1g029412m.g, orange1.1g029448m.g, orange1.1g029466m.g, orange1.1g029526m.g, orange1.1g029569m.g, orange1.1g029574m.g, orange1.1g029627m.g, orange1.1g029717m.g, orange1.1g029751m.g, orange1.1g029782m.g, orange1.1g030047m.g, orange1.1g030112m.g, orange1.1g030119m.g, orange1.1g030226m.g,
orange1.1g030233m.g, orange1.1g030274m.g, orange1.1g030276m.g, orange1.1g030413m.g, orange1.1g030415m.g, orange1.1g030475m.g, orange1.1g030500m.g, orange1.1g030652m.g, orange1.1g030692m.g, orange1.1g030759m.g, orange1.1g030829m.g, orange1.1g030854m.g, orange1.1g030886m.g, orange1.1g030930m.g, orange1.1g030953m.g, orange1.1g030971m.g, orange1.1g031047m.g, orange1.1g031072m.g, orange1.1g031084m.g, orange1.1g031118m.g, orange1.1g031292m.g, orange1.1g031308m.g, orange1.1g031417m.g, orange1.1g031528m.g, orange1.1g031659m.g,
orange1.1g031757m.g, orange1.1g031804m.g, orange1.1g031837m.g, orange1.1g031883m.g, orange1.1g031919m.g, orange1.1g031935m.g, orange1.1g031979m.g, orange1.1g032112m.g, orange1.1g032236m.g, orange1.1g032247m.g, orange1.1g032371m.g, orange1.1g032413m.g, orange1.1g032422m.g, orange1.1g032643m.g, orange1.1g032881m.g, orange1.1g033090m.g, orange1.1g033206m.g, orange1.1g033271m.g, orange1.1g033308m.g, orange1.1g033334m.g, orange1.1g033382m.g, orange1.1g033412m.g, orange1.1g033520m.g, orange1.1g033540m.g, orange1.1g033592m.g,
orange1.1g033596m.g, orange1.1g033637m.g, orange1.1g033645m.g, orange1.1g033717m.g, orange1.1g033782m.g, orange1.1g033904m.g, orange1.1g033933m.g, orange1.1g033961m.g, orange1.1g033970m.g, orange1.1g034003m.g, orange1.1g034041m.g, orange1.1g034098m.g, orange1.1g034160m.g, orange1.1g034266m.g, orange1.1g034275m.g, orange1.1g034302m.g, orange1.1g034482m.g, orange1.1g034487m.g, orange1.1g034505m.g, orange1.1g034509m.g, orange1.1g034591m.g, orange1.1g034604m.g, orange1.1g034619m.g, orange1.1g034692m.g, orange1.1g034693m.g,
orange1.1g034789m.g, orange1.1g034815m.g, orange1.1g034824m.g, orange1.1g034827m.g, orange1.1g034831m.g, orange1.1g034953m.g, orange1.1g034978m.g, orange1.1g035047m.g, orange1.1g035090m.g, orange1.1g035141m.g, orange1.1g035163m.g, orange1.1g035276m.g, orange1.1g035285m.g, orange1.1g035286m.g, orange1.1g035287m.g, orange1.1g035299m.g, orange1.1g035327m.g, orange1.1g035402m.g, orange1.1g035418m.g, orange1.1g035486m.g, orange1.1g035537m.g, orange1.1g035594m.g, orange1.1g035600m.g, orange1.1g035660m.g, orange1.1g035682m.g,
orange1.1g035699m.g, orange1.1g035721m.g, orange1.1g035790m.g, orange1.1g035870m.g, orange1.1g035952m.g, orange1.1g035968m.g, orange1.1g036016m.g, orange1.1g036021m.g, orange1.1g036083m.g, orange1.1g036137m.g, orange1.1g036277m.g, orange1.1g036308m.g, orange1.1g036311m.g, orange1.1g036334m.g, orange1.1g036338m.g, orange1.1g036373m.g, orange1.1g036391m.g, orange1.1g036468m.g, orange1.1g036583m.g, orange1.1g036611m.g, orange1.1g036630m.g, orange1.1g036631m.g, orange1.1g036640m.g, orange1.1g036644m.g, orange1.1g036675m.g,
orange1.1g036716m.g, orange1.1g036720m.g, orange1.1g036736m.g, orange1.1g036745m.g, orange1.1g036775m.g, orange1.1g036787m.g, orange1.1g036883m.g, orange1.1g036917m.g, orange1.1g036930m.g, orange1.1g036947m.g, orange1.1g036951m.g, orange1.1g037018m.g, orange1.1g037047m.g, orange1.1g037081m.g, orange1.1g037094m.g, orange1.1g037141m.g, orange1.1g037145m.g, orange1.1g037202m.g, orange1.1g037271m.g, orange1.1g037293m.g, orange1.1g037331m.g, orange1.1g037341m.g, orange1.1g037352m.g, orange1.1g037451m.g, orange1.1g037461m.g,
orange1.1g037479m.g, orange1.1g037490m.g, orange1.1g037495m.g, orange1.1g037509m.g, orange1.1g037565m.g, orange1.1g037577m.g, orange1.1g037644m.g, orange1.1g037675m.g, orange1.1g037933m.g, orange1.1g037971m.g, orange1.1g038032m.g, orange1.1g038033m.g, orange1.1g038076m.g, orange1.1g038085m.g, orange1.1g038087m.g, orange1.1g038090m.g, orange1.1g038107m.g, orange1.1g038133m.g, orange1.1g038159m.g, orange1.1g038181m.g, orange1.1g038246m.g, orange1.1g038303m.g, orange1.1g038327m.g, orange1.1g038328m.g, orange1.1g038340m.g,
orange1.1g038378m.g, orange1.1g038438m.g, orange1.1g038499m.g, orange1.1g038514m.g, orange1.1g038569m.g, orange1.1g038585m.g, orange1.1g038669m.g, orange1.1g038672m.g, orange1.1g038680m.g, orange1.1g038708m.g, orange1.1g038921m.g, orange1.1g038961m.g, orange1.1g038968m.g, orange1.1g038981m.g, orange1.1g039039m.g, orange1.1g039157m.g, orange1.1g039158m.g, orange1.1g039258m.g, orange1.1g039285m.g, orange1.1g039412m.g, orange1.1g039421m.g, orange1.1g039516m.g, orange1.1g039541m.g, orange1.1g039546m.g, orange1.1g039558m.g,
orange1.1g039580m.g, orange1.1g039623m.g, orange1.1g039672m.g, orange1.1g039674m.g, orange1.1g039688m.g, orange1.1g039689m.g, orange1.1g039696m.g, orange1.1g039708m.g, orange1.1g039757m.g, orange1.1g039835m.g, orange1.1g039855m.g, orange1.1g039929m.g, orange1.1g039949m.g, orange1.1g039986m.g, orange1.1g040006m.g, orange1.1g040056m.g, orange1.1g040090m.g, orange1.1g040102m.g, orange1.1g040119m.g, orange1.1g040163m.g, orange1.1g040231m.g, orange1.1g040242m.g, orange1.1g040349m.g, orange1.1g040376m.g, orange1.1g040390m.g,
orange1.1g040435m.g, orange1.1g040461m.g, orange1.1g040475m.g, orange1.1g040484m.g, orange1.1g040522m.g, orange1.1g040593m.g, orange1.1g040604m.g, orange1.1g040637m.g, orange1.1g040647m.g, orange1.1g040657m.g, orange1.1g040719m.g, orange1.1g040761m.g, orange1.1g040782m.g, orange1.1g040790m.g, orange1.1g040791m.g, orange1.1g040847m.g, orange1.1g040854m.g, orange1.1g041038m.g, orange1.1g041082m.g, orange1.1g041087m.g, orange1.1g041099m.g, orange1.1g041146m.g, orange1.1g041163m.g, orange1.1g041174m.g, orange1.1g041180m.g,
orange1.1g041187m.g, orange1.1g041269m.g, orange1.1g041273m.g, orange1.1g041339m.g, orange1.1g041370m.g, orange1.1g041381m.g, orange1.1g041394m.g, orange1.1g041399m.g, orange1.1g041472m.g, orange1.1g041476m.g, orange1.1g041482m.g, orange1.1g041511m.g, orange1.1g041572m.g, orange1.1g041599m.g, orange1.1g041613m.g, orange1.1g041614m.g, orange1.1g041630m.g, orange1.1g041685m.g, orange1.1g041686m.g, orange1.1g041721m.g, orange1.1g041729m.g, orange1.1g041736m.g, orange1.1g041746m.g, orange1.1g041755m.g, orange1.1g041828m.g,
orange1.1g041882m.g, orange1.1g041898m.g, orange1.1g041972m.g, orange1.1g041979m.g, orange1.1g041986m.g, orange1.1g041993m.g, orange1.1g042011m.g, orange1.1g042013m.g, orange1.1g042035m.g, orange1.1g042062m.g, orange1.1g042074m.g, orange1.1g042131m.g, orange1.1g042142m.g, orange1.1g042165m.g, orange1.1g042229m.g, orange1.1g042249m.g, orange1.1g042280m.g, orange1.1g042312m.g, orange1.1g042443m.g, orange1.1g042449m.g, orange1.1g042491m.g, orange1.1g042494m.g, orange1.1g042496m.g, orange1.1g042508m.g, orange1.1g042515m.g,
orange1.1g042553m.g, orange1.1g042556m.g, orange1.1g042593m.g, orange1.1g042703m.g, orange1.1g042725m.g, orange1.1g042742m.g, orange1.1g042904m.g, orange1.1g042905m.g, orange1.1g042936m.g, orange1.1g042941m.g, orange1.1g042984m.g, orange1.1g043088m.g, orange1.1g043128m.g, orange1.1g043131m.g, orange1.1g043138m.g, orange1.1g043145m.g, orange1.1g043184m.g, orange1.1g043202m.g, orange1.1g043217m.g, orange1.1g043243m.g, orange1.1g043264m.g, orange1.1g043323m.g, orange1.1g043330m.g, orange1.1g043383m.g, orange1.1g043501m.g,
orange1.1g043593m.g, orange1.1g043632m.g, orange1.1g043647m.g, orange1.1g043660m.g, orange1.1g043702m.g, orange1.1g043731m.g, orange1.1g043754m.g, orange1.1g043840m.g, orange1.1g044004m.g, orange1.1g044018m.g, orange1.1g044086m.g, orange1.1g044162m.g, orange1.1g044242m.g, orange1.1g044255m.g, orange1.1g044284m.g, orange1.1g044520m.g, orange1.1g044557m.g, orange1.1g044567m.g, orange1.1g044636m.g, orange1.1g044727m.g, orange1.1g044778m.g, orange1.1g044800m.g, orange1.1g044813m.g, orange1.1g044880m.g, orange1.1g044913m.g,
orange1.1g044963m.g, orange1.1g044964m.g, orange1.1g044973m.g, orange1.1g045037m.g, orange1.1g045071m.g, orange1.1g045110m.g, orange1.1g045238m.g, orange1.1g045263m.g, orange1.1g045383m.g, orange1.1g045388m.g, orange1.1g045438m.g, orange1.1g045468m.g, orange1.1g045523m.g, orange1.1g045600m.g, orange1.1g045684m.g, orange1.1g045716m.g, orange1.1g045752m.g, orange1.1g045788m.g, orange1.1g045795m.g, orange1.1g045829m.g, orange1.1g045871m.g, orange1.1g045898m.g, orange1.1g045899m.g, orange1.1g045942m.g, orange1.1g045945m.g,
orange1.1g046016m.g, orange1.1g046019m.g, orange1.1g046159m.g, orange1.1g046178m.g, orange1.1g046190m.g, orange1.1g046309m.g, orange1.1g046311m.g, orange1.1g046347m.g, orange1.1g046459m.g, orange1.1g046487m.g, orange1.1g046524m.g, orange1.1g046530m.g, orange1.1g046600m.g, orange1.1g046638m.g, orange1.1g046656m.g, orange1.1g046709m.g, orange1.1g046738m.g, orange1.1g046749m.g, orange1.1g046783m.g, orange1.1g046789m.g, orange1.1g046813m.g, orange1.1g046819m.g, orange1.1g046827m.g, orange1.1g046865m.g, orange1.1g046876m.g,
orange1.1g046902m.g, orange1.1g046930m.g, orange1.1g046993m.g, orange1.1g047025m.g, orange1.1g047075m.g, orange1.1g047107m.g, orange1.1g047126m.g, orange1.1g047248m.g, orange1.1g047269m.g, orange1.1g047297m.g, orange1.1g047308m.g, orange1.1g047341m.g, orange1.1g047359m.g, orange1.1g047379m.g, orange1.1g047426m.g, orange1.1g047445m.g, orange1.1g047503m.g, orange1.1g047530m.g, orange1.1g047538m.g, orange1.1g047621m.g, orange1.1g047625m.g, orange1.1g047712m.g, orange1.1g047816m.g, orange1.1g047861m.g, orange1.1g047888m.g,
orange1.1g047893m.g, orange1.1g047960m.g, orange1.1g047980m.g, orange1.1g048014m.g, orange1.1g048053m.g, orange1.1g048093m.g, orange1.1g048106m.g, orange1.1g048138m.g, orange1.1g048141m.g, orange1.1g048191m.g, orange1.1g048198m.g, orange1.1g048235m.g, orange1.1g048276m.g, orange1.1g048286m.g, orange1.1g048317m.g, orange1.1g048348m.g, orange1.1g048409m.g, orange1.1g048557m.g, orange1.1g048572m.g, orange1.1g048578m.g, orange1.1g048591m.g, orange1.1g048610m.g, orange1.1g048652m.g, orange1.1g048678m.g, orange1.1g048705m.g,
orange1.1g048728m.g, orange1.1g048740m.g, orange1.1g048785m.g, orange1.1g048799m.g, orange1.1g048803m.g, orange1.1g048814m.g
